# Glycerolipid metabolism - Oscillibacter valericigenes
KEGG pathway ova00561
Organism: Oscillibacter valericigenes (Prokaryotes > Bacteria > Clostridia > Oscillibacter)
Projected from a reference pathway through KEGG orthologs, so not all of it need apply to this organism.
Class: Metabolism > Lipid metabolism

Reactions
  1-Acyl-sn-glycerol 3-phosphate => Phosphatidate. Phosphatidate + CoA <=> 1-Acyl-sn-glycerol 3-phosphate + Acyl-CoA (R02241, EC 2.3.1.51). Catalysed by 1-acyl-sn-glycerol-3-phosphate acyltransferase: plsC (OBV_23440).
  Glycerol => sn-Glycerol 3-phosphate. ATP + Glycerol <=> ADP + sn-Glycerol 3-phosphate (R00847, EC 2.7.1.30). Catalysed by glycerol kinase: glpK (OBV_06970), glpK (OBV_06980), glpK (OBV_13930).
  Acyl phosphate + sn-Glycerol 3-phosphate => 1-Acyl-sn-glycerol 3-phosphate. Acyl phosphate + sn-Glycerol 3-phosphate <=> 1-Acyl-sn-glycerol 3-phosphate + Orthophosphate (R12241, EC 2.3.1.275). Catalysed by acyl phosphate:glycerol-3-phosphate acyltransferase: OBV_20750.
  1,2-Diacyl-sn-glycerol => 1,2-Diacyl-3-alpha-D-glucosyl-sn-glycerol. UDP-glucose + 1,2-Diacyl-sn-glycerol <=> UDP + 1,2-Diacyl-3-alpha-D-glucosyl-sn-glycerol (R10850, EC 2.4.1.337). Catalysed by 1,2-diacylglycerol 3-alpha-glucosyltransferase: mgs (OBV_10400).
  1,2-Diacyl-3-alpha-D-glucosyl-sn-glycerol => alpha-Kojibiosyldiacylglycerol. UDP-glucose + 1,2-Diacyl-3-alpha-D-glucosyl-sn-glycerol <=> UDP + alpha-Kojibiosyldiacylglycerol (R05164, EC 2.4.1.208). Catalysed by 1,2-diacylglycerol-3-alpha-glucose alpha-1,2-glucosyltransferase: dgs (OBV_10380).
  D-Glycerate => 2-Phospho-D-glycerate. D-Glycerate + ATP <=> 2-Phospho-D-glycerate + ADP (R08572, EC 2.7.1.165). Catalysed by glycerate 2-kinase: OBV_37480.
  Acyl-[acyl-carrier protein] => Acyl phosphate. Acyl-[acyl-carrier protein] + Orthophosphate <=> Acyl phosphate + Acyl-carrier protein (R12240, EC 2.3.1.274). Catalysed by phosphate acyltransferase: plsX (OBV_25760).
